Pathway: Base excision repair - Roseateles depolymerans
KEGG pathway rdp03410
Organism: Roseateles depolymerans (Prokaryotes > Bacteria > Betaproteobacteria > Roseateles)
The steps and any description are KEGG's general ones. This genome's genes are matched to them by orthology.
Class: Genetic Information Processing > Replication and repair

[Genes]
  RD2015_2001: Endonuclease III [K10773; EC 3.2.2.-, 4.2.99.18]
  RD2015_528: uracil-DNA glycosylase [K03648; EC 3.2.2.27]
  RD2015_1102: A/G-specific DNA-adenine glycosylase [K03575; EC 3.2.2.31]
  RD2015_4175: Putative 3-methyladenine DNA glycosylase [K03652; EC 3.2.2.21]
  RD2015_1101: Formamidopyrimidine-DNA glycosylase [K10563; EC 3.2.2.23, 4.2.99.18]
  RD2015_3247: DNA-3-methyladenine glycosylase [K01247; EC 3.2.2.21]
  RD2015_2346: Ada [K13529; EC 3.2.2.21]
  RD2015_640: DNA polymerase-like protein [K21929; EC 3.2.2.27]
  RD2015_2385: Exodeoxyribonuclease III [K01142; EC 3.1.11.2]
  RD2015_4719: exodeoxyribonuclease III [K01142; EC 3.1.11.2]
  RD2015_1673: DNA-directed DNA polymerase [K02335; EC 2.7.7.7]
  RD2015_1636: single-stranded DNA exonuclease [K07462; EC 3.1.-.-]
  RD2015_2343: DNA ligase [K01972; EC 6.5.1.2]
